A KEGG organism pathway
Organism: Desmodus rotundus (common vampire bat) (Eukaryotes > Animals > Mammals > Chiroptera)
The steps and any description are KEGG's general ones. This genome's genes are matched to them by orthology.

Interactions and regulation (reference wiring, genes placed by orthology):
- Key: -> activation, -| inhibition, => induced expression, =| repressed expression, --- binding, -+- dissociation, ..> indirect effect, -/- lost interaction, ... state change.
- COL1A1 group (COL1A1, COL1A2, COL2A1, COL4A5, COL4A6, COL4A3, COL4A4, COL4A2, COL4A1, COL6A1, COL6A2, COL6A3, COL6A6, COL6A5, COL9A2, COL9A3, COL9A1, 112309556 [COL6A]) -> the complex of ITGB1 + ITGA1
- LAMC1 group (LAMC1, LAMB1, LAMA2, LAMA1, LAMA5, LAMA3, LAMB2, LAMB3, LAMB4, LAMC2, LAMC3, 112309774 [LAMB2]) -> the complex of ITGB1 + ITGA1
- COL1A1 group -> the complex of ITGA2 + ITGB1
- LAMC1 group -> the complex of ITGA2 + ITGB1
- FN1 -> the complex of ITGA8 + ITGB1
- VTN -> the complex of ITGA8 + ITGB1
- TNR group (TNR, TNN, TNXB, TNC) -> the complex of ITGA8 + ITGB1
- the complex of NPNT + FREM1/FREM2 + FRAS1 -> the complex of ITGA8 + ITGB1
- VTN -> the complex of ITGAV + ITGB3
- FN1 -> the complex of ITGAV + ITGB3
- VWF -> the complex of ITGAV + ITGB3
- SPP1 -> the complex of ITGAV + ITGB3
- IBSP -> the complex of ITGAV + ITGB3
- DMP1 -> the complex of ITGAV + ITGB3
- MEPE -> the complex of ITGAV + ITGB3
- COL1A1 group -> CD44
- CD44 is linked to Hyaluronic acid via Hyaluronic acid
- FN1 -> CD44
- LAMC1 group -> CD44
- COL1A1 group -> SDC1/SDC4
- FN1 -> SDC1/SDC4
- CHAD -> the complex of ITGA2 + ITGB1
- LAMC1 group -> the complex of ITGA3 + ITGB1
- RELN -> the complex of ITGA3 + ITGB1
- THBS1 group (THBS1, THBS2, COMP, THBS4, THBS3) -> the complex of ITGA3 + ITGB1
- COL1A1 group -> the complex of ITGA3 + ITGB1
- TNR group -> the complex of ITGA9 + ITGB1
- SPP1 -> the complex of ITGA9 + ITGB1
- COL1A1 group -> the complex of ITGA9 + ITGB1
- LAMC1 group -> the complex of ITGA9 + ITGB1
- TNR group -> the complex of ITGAV + ITGB3
- THBS1 group -> the complex of ITGAV + ITGB3
- VTN -> the complex of ITGA2B + ITGB3
- FN1 -> the complex of ITGA2B + ITGB3
- VWF -> the complex of ITGA2B + ITGB3
- THBS1 group -> the complex of ITGA2B + ITGB3
- THBS1 group -> SDC1/SDC4
- TNR group -> SDC1/SDC4
- LAMC1 group -> SV2B/SV2C/SV2A
- FN1 -> the complex of ITGA3 + ITGB1
- FN1 -> the complex of ITGA4 + ITGB1
- SPP1 -> the complex of ITGA4 + ITGB1
- COL1A1 group -> the complex of ITGA10 + ITGB1
- COL1A1 group -> the complex of ITGA11 + ITGB1
- FN1 -> the complex of ITGAV + ITGB1
- VTN -> the complex of ITGAV + ITGB5
- IBSP -> the complex of ITGAV + ITGB5
- SPP1 -> the complex of ITGAV + ITGB5
- FN1 -> the complex of ITGB6 + ITGAV
- THBS1 group -> CD36
- VWF -> the complex of GP9 + GP1BB + GP1BA + GP5
- COL1A1 group -> GP6
- FN1 -> the complex of ITGA5 + ITGB1
- LAMC1 group -> the complex of ITGA6 + ITGB1
- SPP1 -> the complex of ITGAV + ITGB1
- VTN -> the complex of ITGAV + ITGB1
- DSPP -> the complex of ITGAV + ITGB1
- TNR group -> the complex of ITGB6 + ITGAV
- COL1A1 group -> the complex of ITGB8 + ITGAV
- FN1 -> the complex of ITGB8 + ITGAV
- LAMC1 group -> the complex of ITGB8 + ITGAV
- DSPP -> the complex of ITGB6 + ITGAV
- LAMC1 group -> DAG1
- AGRN -> DAG1
- HSPG2 -> DAG1
- THBS1 group -> CD47
- LAMC1 group -> the complex of ITGA7 + ITGB1
- FN1 -> the complex of ITGA4 + ITGB7
- VTN -> the complex of ITGB8 + ITGAV
- LAMC1 group -> the complex of ITGB4 + ITGA6
- HMMR is linked to Hyaluronic acid via Hyaluronic acid

Genes:
- VWF (112321736): von Willebrand factor [K03900]
- THBS2 (112297305): thrombospondin-2 [K04659]
- COMP (112305111): cartilage oligomeric matrix protein [K04659]
- THBS4 (112307475): thrombospondin-4 [K04659]
- THBS3 (112316816): thrombospondin-3 isoform X1 [K04659]
- LAMC1 (112297926): laminin subunit gamma-1 [K05635]
- LAMB1 (112302957): laminin subunit beta-1 [K05636]
- LAMA2 (112297058): laminin subunit alpha-2 [K05637]
- LAMA1 (112322610): laminin subunit alpha-1 [K05637]
- FN1 (112307828): fibronectin isoform X1 [K05717]
- ITGB1 (112317701): integrin beta-1 [K05719]
- COL1A1 (112316389): collagen alpha-1(I) chain [K06236]
- COL1A2 (112319841): collagen alpha-2(I) chain [K06236]
- COL4A5 (112296845): collagen alpha-5(IV) chain [K06237]
- COL4A6 (112296867): LOW QUALITY PROTEIN: collagen alpha-6(IV) chain [K06237]
- COL4A3 (112307731): collagen alpha-3(IV) chain [K06237]
- COL4A4 (112307910): collagen alpha-4(IV) chain [K06237]
- COL4A2 (112321420): collagen alpha-2(IV) chain [K06237]
- COL4A1 (112321451): collagen alpha-1(IV) chain [K06237]
- COL6A1 (112306524): collagen alpha-1(VI) chain [K06238]
- COL6A2 (112306535): collagen alpha-2(VI) chain [K06238]
- COL6A3 (112308001): collagen alpha-3(VI) chain isoform X1 [K06238]
- 112309556: collagen alpha-4(VI) chain-like [K06238]
- COL6A6 (112309687): collagen alpha-6(VI) chain [K06238]
- COL6A5 (112309881): collagen alpha-5(VI) chain [K06238]
- LAMA5 (112303887): laminin subunit alpha-5 [K06240]
- LAMA3 (112322675): laminin, alpha 3/5 [K06240]
- LAMB2 (112309635): laminin subunit beta-2 [K06243]
- 112309774: laminin, beta 2 [K06243]
- LAMB3 (112297463): laminin subunit beta-3 [K06244]
- LAMB4 (112302299): laminin subunit beta-4 [K06245]
- LAMC2 (112296770): laminin subunit gamma-2 [K06246]
- LAMC3 (112306548): laminin subunit gamma-3 [K06247]
- CHAD (112316447): chondroadherin [K06248]
- RELN (112301870): reelin isoform X1 [K06249; EC 3.4.21.-]
- SPP1 (112317813): osteopontin [K06250]
- VTN (112308898): vitronectin [K06251]
- TNR (112296964): tenascin-R [K06252]
- TNN (112296971): tenascin-N [K06252]
- TNXB (112302461): LOW QUALITY PROTEIN: tenascin-X [K06252]
- TNC (112306301): tenascin isoform X1 [K06252]
- IBSP (112317872): bone sialoprotein 2 [K06253]
- AGRN (112299598): agrin [K06254]
- HSPG2 (112299193): basement membrane-specific heparan sulfate proteoglycan core protein [K06255]
- CD44 (112303287): CD44 antigen isoform X1 [K06256]
- SDC1 (112297736): syndecan-1 isoform X1 [K06257]
- SV2B (112306035): synaptic vesicle glycoprotein 2B [K06258]
- SV2C (112307519): synaptic vesicle glycoprotein 2C [K06258]
- SV2A (112313817): synaptic vesicle glycoprotein 2A [K06258]
- CD36 (112303442): platelet glycoprotein 4 [K06259]
- GP5 (112300909): platelet glycoprotein V [K06260]
- GP1BA (112308624): LOW QUALITY PROTEIN: platelet glycoprotein Ib alpha chain [K06261]
- GP1BB (112301911): platelet glycoprotein Ib beta chain [K06262]
- GP9 (112322746): platelet glycoprotein IX [K06263]
- GP6 (112313850): platelet glycoprotein VI [K06264]
- DAG1 (112309526): dystroglycan [K06265]
- CD47 (112320446): leukocyte surface antigen CD47 [K06266]
- HMMR (112319628): hyaluronan mediated motility receptor isoform X1 [K06267]
- ITGA2B (112298771): integrin alpha-IIb [K06476]
- ITGA1 (112315280): integrin alpha-1 [K06480]
- ITGA2 (112315265): integrin alpha-2 [K06481]
- ITGA3 (112316285): integrin alpha-3 [K06482]
- ITGA4 (112305817): integrin alpha-4 [K06483]
- ITGA5 (112318448): integrin alpha-5 [K06484]
- ITGA6 (112305805): integrin alpha-6 isoform X1 [K06485]
- ITGAV (112305765): integrin alpha-V [K06487]
- ITGB3 (112316322): integrin beta-3 [K06493]
- ITGB4 (112298656): integrin beta-4 isoform X1 [K06525]
- ITGA7 (112319154): integrin alpha-7 isoform X1 [K06583]
- ITGA8 (112320534): integrin alpha-8 isoform X1 [K06584]
- ITGA9 (112309728): integrin alpha-9 [K06585]
- ITGA10 (112314615): integrin alpha-10 isoform X1 [K06586]
- ITGA11 (112311545): integrin alpha-11 [K06587]
- ITGB5 (112320641): integrin beta-5 [K06588]
- ITGB6 (112322244): integrin beta-6 isoform X1 [K06589]
- ITGB7 (112318624): integrin beta-7 [K06590]
- ITGB8 (112306853): integrin beta-8 [K06591]
- NPNT (112317822): nephronectin [K06824]
- COL9A2 (112299197): collagen alpha-2(IX) chain [K08131]
- COL9A3 (112303890): collagen alpha-3(IX) chain [K08131]
- COL9A1 (112319309): collagen alpha-1(IX) chain isoform X1 [K08131]
- SDC4 (112303758): syndecan-4 [K16338]
- THBS1 (112311111): thrombospondin-1 isoform X1 [K16857]
- COL2A1 (112318365): collagen alpha-1(II) chain isoform X1 [K19719]
- DMP1 (112317873): dentin matrix acidic phosphoprotein 1 [K23328]
- FRAS1 (112319753): extracelluar matrix protein FRAS1 [K23379]
- FREM1 (112302848): FRAS1-related extracelluar matrix protein 1/2 [K23380]
- FREM2 (112310547): FRAS1-related extracelluar matrix protein 1/2 [K23380]
- DSPP (112317671): dentin sialophosphoprotein [K23573]
- MEPE (112317658): matrix extracellular phosphoglycoprotein [K26442]

The pathway described above: ECM-receptor interaction - Desmodus rotundus (common vampire bat)
KEGG pathway dro04512
Class: Environmental Information Processing > Signaling molecules and interaction

The extracellular matrix (ECM) consists of a complex mixture of structural and functional macromolecules and serves an important role in tissue and organ morphogenesis and in the maintenance of cell and tissue structure and function. Specific interactions between cells and the ECM are mediated by transmembrane molecules, mainly integrins and perhaps also proteoglycans, CD36, or other cell-surface-associated components. These interactions lead to a direct or indirect control of cellular activities such as adhesion, migration, differentiation, proliferation, and apoptosis. In addition, integrins function as mechanoreceptors and provide a force-transmitting physical link between the ECM and the cytoskeleton. Integrins are a family of glycosylated, heterodimeric transmembrane adhesion receptors that consist of noncovalently bound alpha- and beta-subunits.
